# Phytohormone action > signalling peptides > NCRP (non-cysteine-rich-peptide) category > TDL-peptide activity > TDL-precursor polypeptide

Organism: Eragrostis curvula
Source: MapMan bin assignment (PLAZA 5.0)

Genes assigned to this bin (3):
- EJB05_01718
- EJB05_22373
- EJB05_34176

Identifier: 11.10.1.7.1
Parent bin: Phytohormone action > signalling peptides > NCRP (non-cysteine-rich-peptide) category > TDL-peptide activity
